Organism: Thauera chlorobenzoica. Proteins placed by automatic annotation (unreviewed entries).

Member: 4-hydroxybenzoate polyprenyltransferase (EC 2.5.1.39). Genes: ubiA (Tchl_0721, A0A1H5UKB5)
  all-trans-octaprenyl diphosphate + 4-hydroxybenzoate = 4-hydroxy-3-(all-trans-octaprenyl)benzoate + diphosphate [RHEA:27782]
Member: 2-methoxy-6-polyprenyl-1,4-benzoquinol methylase (EC 2.1.1.201); demethylmenaquinone methyltransferase (EC 2.1.1.163). Genes: ubiE (Tchl_0129, A0A1H5X029)
  a 2-methoxy-6-(all-trans-polyprenyl)benzene-1,4-diol + S-adenosyl-L-methionine = a 5-methoxy-2-methyl-3-(all-trans-polyprenyl)benzene-1,4-diol + S-adenosyl-L-homocysteine + H(+) [RHEA:28286]
  a 2-demethylmenaquinol + S-adenosyl-L-methionine = a menaquinol + S-adenosyl-L-homocysteine + H(+) [RHEA:42640]
Member: 4-hydroxy-3-polyprenylbenzoate decarboxylase (EC 4.1.1.98). Genes: ubiD (Tchl_0725, A0A1H5UK47)
  a 4-hydroxy-3-(all-trans-polyprenyl)benzoate + H(+) = a 2-(all-trans-polyprenyl)phenol + CO2 [RHEA:41680]
Member: 3-demethylubiquinol 3-O-methyltransferase (EC 2.1.1.64); 2-polyprenyl-6-hydroxyphenol methylase (EC 2.1.1.222). Genes: ubiG (Tchl_2965, A0A1H5VHU6)
  a 3-demethylubiquinol + S-adenosyl-L-methionine = a ubiquinol + S-adenosyl-L-homocysteine + H(+) [RHEA:44380]
  a 3-(all-trans-polyprenyl)benzene-1,2-diol + S-adenosyl-L-methionine = a 2-methoxy-6-(all-trans-polyprenyl)phenol + S-adenosyl-L-homocysteine + H(+) [RHEA:31411]
Member: 3-demethoxyubiquinol 3-hydroxylase (EC 1.14.99.60). Genes: coq7 (Tchl_3265, A0A1H5TNL0)
  a 5-methoxy-2-methyl-3-(all-trans-polyprenyl)benzene-1,4-diol + AH2 + O2 = a 3-demethylubiquinol + A + H2O [RHEA:50908]
Other members. Genes: Tchl_2028 (A0A1H5SBV4), ubiT (Tchl_1538, A0A1H5WJZ6), ubiB (Tchl_1543, A0A1H5WK56), ubiV (Tchl_1539, A0A1H5WKH4), ubiU (Tchl_1540, A0A1H5WLF8), ubiJ (Tchl_0127, A0A1H5X0P3), Tchl_0531 (A0A1H5XHR1), ubiK (Tchl_1370, A0A1L6FBD4)

Pathway: ubiquinone biosynthesis (cofactor biosynthesis) in Thauera chlorobenzoica.
